Organism: Lotus japonicus
Source: MapMan bin assignment (MapMan store resource 543)

Substrate-to-CDC48 bridging factor (1):
lotjagi5g1v0199500

MapMan bin: Protein homeostasis > ubiquitin-proteasome system > membrane-associated protein degradation > lipid droplet-associated protein degradation (LDAD)
Identifier: 19.2.4.4
Parent bin: Protein homeostasis > ubiquitin-proteasome system > membrane-associated protein degradation
Child terms with annotated genes: Protein homeostasis > ubiquitin-proteasome system > membrane-associated protein degradation > lipid droplet-associated protein degradation (LDAD) > substrate-to-CDC48 bridging factor (PUX10) (1)
